# Protein biosynthesis > ribosome biogenesis > large ribosomal subunit (LSU) > LSU processome > pre-60S ribosomal subunit nuclear assembly > PES-BOP1-WDR12 (PeBoW) complex > component BOP1

Organism: Malus domestica
Source: MapMan bin assignment (PLAZA 5.0)

Genes assigned to this bin (2):
- MD05G1062400
- MD10G1070100

Identifier: 17.1.2.2.1.10.2
Parent bin: Protein biosynthesis > ribosome biogenesis > large ribosomal subunit (LSU) > LSU processome > pre-60S ribosomal subunit nuclear assembly > PES-BOP1-WDR12 (PeBoW) complex
